One subsystem of EMBL GEMs Streptomyces tsukubensis F601, a genome-scale metabolic model of Streptomyces tsukubensis F601: 6 reactions and 7 genes.
The model file names no subsystems; reactions are grouped by the subsystem or pathway that their identifiers have in BiGG, VMH, KEGG or MetaCyc, so a group may be only a fragment of its pathway.

- Acetyl-CoA + Decanoyl CoA ⇌ 3-Oxododecanoyl-CoA + CoA in the cytosol. Acetyl CoA C acyltransferase  decanoyl CoA (EC 2.3.1.16), encoded by WP_077972664.1.
- Acetyl-CoA + Dodecanoyl CoA n C120CoA ⇌ 3-Oxotetradecanoyl-CoA + CoA in the cytosol. Acetyl CoA C acyltransferase  dodecanoyl CoA, encoded by WP_077972664.1.
- O2 + 2 2-Methylbutanoyl-CoA → 2 H2O + 2 Trans-2-Methylbut-2-enoyl-CoA in the cytosol. Acyl CoA dehydrogenase  2 methylbutnoyl CoA (EC 1.3.99.2), encoded by WP_077963624.1 or WP_077974022.1.
- NAD+ + Decanoyl CoA ⇌ Trans-Dec-2-enoyl-CoA + H+ + NADH in the cytosol. Acyl CoA dehydrogenase  decanoyl CoA (EC 1.1.1, 1.3.99.3), encoded by WP_077965223.1 or WP_077972723.1.
- NAD+ + Dodecanoyl CoA n C120CoA ⇌ H+ + NADH + Trans Dodec 2 enoyl CoA in the cytosol. Acyl CoA dehydrogenase  dodecanoyl CoA, encoded by WP_077965223.1 or WP_077972723.1.
- Acetyl-CoA + 17 H+ + 6 Malonyl-CoA + 12 NADPH → 6 CO2 + 7 CoA + 5 H2O + 12 NADP+ + Tetradecanoate (n-C14:0) in the cytosol. B-ketoacyl synthetase (n-C14:0) (EC 2.3.1.41), encoded by WP_077964975.1 and WP_077966721.1.

Subsystem: Lipids